Organism: Solanum tuberosum
Source: MapMan bin assignment (PLAZA 5.0)

NAD-dependent glycerol-3-phosphate dehydrogenase (2):
LOC102595194, LOC102593283

Glycerol-3-phosphate acyltransferase (10):
PGSC0003DMG400001404, LOC102598882, LOC102598078, LOC102600229, LOC102597999, LOC102603688, PGSC0003DMG400040955, LOC102598322, LOC102588829, PGSC0003DMG400006342

Glycerol-3-phosphate acyltransferase (2):
- LOC102587238 (glycerol-3-phosphate acyltransferase 3)
- PGSC0003DMG400018636

Lysophosphatidate acyltransferase (3):
PGSC0003DMG402016888, LOC102584519, PGSC0003DMG401025167

MapMan bin: Lipid metabolism > glycerolipid biosynthesis > phosphatidate > endoplasmic reticulum phosphatidate biosynthesis
Identifier: 5.2.1.2
Parent bin: Lipid metabolism > glycerolipid biosynthesis > phosphatidate
Child terms with annotated genes: Lipid metabolism > glycerolipid biosynthesis > phosphatidate > endoplasmic reticulum phosphatidate biosynthesis > NAD-dependent glycerol-3-phosphate dehydrogenase (2); Lipid metabolism > glycerolipid biosynthesis > phosphatidate > endoplasmic reticulum phosphatidate biosynthesis > glycerol-3-phosphate acyltransferase (GPAT4-8) (10); Lipid metabolism > glycerolipid biosynthesis > phosphatidate > endoplasmic reticulum phosphatidate biosynthesis > glycerol-3-phosphate acyltransferase (GPAT9) (2); Lipid metabolism > glycerolipid biosynthesis > phosphatidate > endoplasmic reticulum phosphatidate biosynthesis > lysophosphatidate acyltransferase (LPAT) (3)
